Biosynthesis of vancomycin group antibiotics - Ferribacterium limneticum
KEGG pathway fle01055
Organism: Ferribacterium limneticum (Prokaryotes > Bacteria > Betaproteobacteria > Ferribacterium)
Genes are placed on KEGG's reference pathway by orthology. The organism may not use every step.
Class: Metabolism > Metabolism of terpenoids and polyketides

[Reactions]
* dTDP-glucose => dTDP-4-oxo-6-deoxy-D-glucose. dTDP-glucose <=> dTDP-4-oxo-6-deoxy-D-glucose + H2O (R06513, EC 4.2.1.46). Catalysed by dTDP-glucose 4,6-dehydratase: rfbB (KI610_10405).
* (S)-4-Hydroxymandelate => 4-Hydroxyphenylglyoxylate. (S)-4-Hydroxymandelate + Oxygen <=> 4-Hydroxyphenylglyoxylate + Hydrogen peroxide (R06633, EC 1.1.3.46). Catalysed by 4-hydroxymandelate oxidase: KI610_05585.
